superpathway of anthocyanin biosynthesis (from pelargonidin 3-O-glucoside)

Organism: Beta vulgaris subsp. vulgaris
Source: SugarbeetCyc enzyme list, placed on PMN pathways by enzyme name (computationally predicted pathway/genome database)

Identifier: PWY-5312
Pathway class: Anthocyanin Biosynthesis
Sub-pathways: pelargonidin conjugates biosynthesis; salvianin biosynthesis
Expected taxonomic range: Spermatophyta
Expected taxonomic range: Magnoliopsida
References: PMID 11809447, 10066805, 10845463, 12481098, 15842621, 15165190, 11905966, 751641, 11598135

Summary (from the reference record of this pathway):
General background: The superpathway of anthocyanin biosynthesis that originates from pelargonidin 3-O-glucoside comprises the formation of compounds such as salvianin, anthocyanidin sophoroside and pelargondin conjugates. Those anthocyanins contribute to the wide variation of flower colors in various species being likewise attractive for pollinating insects and floriculturists. Salvianin, the predominant anthocyanin causing the scarlet flower coloration of Salvia splendens has two malonyl groups linked to the 4" and 6"-hydroxyl groups of the 5-glucosyl moiety [PMID 11809447]. Its biosynthesis represents a species-specific variety of the decoration of pelargonin that involves glucosylation and aromatic and aliphatic acylation to increase stability, solubility and color variation of the chromophoric anthocyanins [PMID 10066805] [PMID 10845463]. Anthocyanins are produced in two distinguished sets of reactions, the first one (early-stage) leading to the first stable anthocyanidin, i.e. anthocyanidin-3-O-glucosides and the second one (late-stage) comprising further modification of those compounds such as glycosylation, acylation and methylation. These late-stage reactions are concerned with fine adjustment for a variety of floral color which is diverse and less understood than the steps involved in the early-stage reactions [PMID 10066805] [PMID 10845463]. The decoration of pelargonidin is typical for a variety of plants such as Perilla frutescens, Verbena hybrida, Silene dioica [PMID 10066805] and Dahlia variabilis [PMID 12481098]. Many of the above mentioned plants are characterized by anthocyanins that are intermediately 5-O-glucosylated. Antocyanidins often occur as sophoroside, i.e. a diglucoside that consists of glucose attached to the 2''-O-position of the 3-O-glucose moiety of anthocyanidins. The anthocyanidin that confers the bright blue color to Ipomoea nil (a member of the Convolvulacea) is a sophoroside that forms a complex with several caffeoyl residues, known as Wedding Bells Anthocyanin (HBA). Reddish-brown flowers of dusky mutants of Ipomoea nil contain Heavenly Blue Antocyanin (WBA) representing the most favorite flower hue for Japanese floriculturists [PMID 15842621]. About the pathways: Salvianin Pelargonidin 3-O-β-D-glucoside represents the starting compound that is stepwise converted into bisdemalonylsalvianin, the precursor for the aliphatic acylation with malonyl-CoA. Those reactions involve 5-O-glucosylation [PMID 10066805] and 3-aromatic acylation with caffeic acid [PMID 10845463] which may proceed via two parallel pathway branches. Bisdemalonylsalvianin is further malonylated twice on its 5-O-glucosidic moiety which is carried out by two different regio-specific malonyltransferases [PMID 11598135] [PMID 15165190]. Pelargonidin conjugates The 5-O-glucosylation of anthocyanidin-3-O-glucosides, catalyzed by the anthocyanin 5-O-glucosyltransferase (5-GT) does not significantly change the color of anthocyanins but is important for further modification of anthocyanin molecules [PMID 11905966] [PMID 10066805]. A significant contribution to intensification of color and color shift towards blue is accomplished by aromatic acylation with hydroxycinnamic acids of the anthocyanin molecules due to a bathochromic shift. The enzyme catalyzing this step, anthocyanin 3-O-glucoside-6"-O-acyltransferase has been characterized in Perilla frutescens [PMID 10845463]. The exact metabolic succession of aromatic acylation (C-ring 3-position, A-ring 5-position) of the anthocyanin glucosides (mono-, diglucoside) is not known and may depend on the species involved. The malonylation of anthocyanins, for instance catalyzed by the anthocyanidin 3-O-glucoside-6"-O-malonyltransferase [PMID 12481098] generally occurs under strict regiocontrol during the late stage of their biosynthesis. Other modifications of the anthocyanins involve further glycosylations catalyzed by anthocyanidin 3-O-glucoside-6"-O-rhamnosyltransferase and anthocyanidin 3-O-rutinoside-5-O-glucosyltransferase [PMID 751641]. Anthocyanin sophoroside The crucial step in the formation of anthocyanidin sophoroside as precursors for HBA and WBA in Ipomoea is catalyzed by the anthocyanidin 3-O-glucoside 2-O''-glucosyltransferase (3GGT). The enzyme adds glucose to anthocyanidin 3-glucosides at the 2''-O-position of the glucose moiety forming the corresponding sophorosides. Although the enzyme accepts all three major anthocyanidin 3-O-glucoside, anthocyanidin 3,5-diglucoside are not suitable substrates for the 3GGT [PMID 15842621].

Reaction steps:
1. UDP-α-D-glucose + pelargonidin-3-O-β-D-glucoside => pelargonidin 3-O-sophoroside + UDP + H+ (EC 2.4.1.-; RXN-8177)
   enzyme: anthocyanidin 3-O-glucoside 2''-O-glucosyltransferase, encoded by BV6_155500_MMZO, BV8_182310_HGUS, BV_000660_INYW
[pelargonidin conjugates biosynthesis]
2. UDP-β-L-rhamnose + pelargonidin-3-O-β-D-glucoside => pelargonidin-3-O-rutinoside + UDP + H+ (EC 2.4.1.-; RXN-7830)
   no enzyme is linked to this step in the database
3. UDP-α-D-glucose + pelargonidin-3-O-rutinoside => pelargonidin-3-O-rutinoside-5-O-β-D-glucoside + UDP + H+ (EC 2.4.1.116; RXN-7832)
   no enzyme is linked to this step in the database
4. pelargonidin-3-O-β-D-glucoside + UDP-α-D-glucose => pelargonidin-3,5-di-O-β-D-glucoside + UDP (EC 2.4.1; RXN-7828)
   no enzyme is linked to this step in the database
5. pelargonidin-3-O-β-D-glucoside + malonyl-CoA => pelargonidin-3-O-(6-O-malonyl-β-D-glucoside) + coenzyme A (EC 2.3.1.171; RXN-7834)
   no enzyme is linked to this step in the database
6. pelargonidin-3-O-β-D-glucoside + (E)-caffeoyl-CoA => pelargonidin 3-O-β-D-caffeoylglucoside + pelargonidin 3-O-β-D-caffeoylglucoside + coenzyme A (EC 2.3.1; RXN-7997)
   no enzyme is linked to this step in the database
7. (E)-4-coumaroyl-CoA + pelargonidin-3-O-β-D-glucoside => pelargonidin 3-O-β-D-p-coumaroylglucoside + coenzyme A (EC 2.3.1.-; RXN-7998)
   enzyme: anthocyanidin 3-O-glucoside 6''-O-acyltransferase, encoded by BV1_021180_JCOT, BV2_036770_HUFU, BV6_151660_CRGU
[salvianin biosynthesis]
8. UDP-α-D-glucose + pelargonidin 3-O-β-D-caffeoylglucoside => bisdemalonylsalvianin + UDP (EC 2.4.1; RXN-8140)
   no enzyme is linked to this step in the database
   follows step 6
9. pelargonidin-3,5-di-O-β-D-glucoside + (E)-caffeoyl-CoA => bisdemalonylsalvianin + coenzyme A (EC 2.3.1; RXN-8138)
   no enzyme is linked to this step in the database
   follows step 4
10. bisdemalonylsalvianin + malonyl-CoA => coenzyme A + monodemalonylsalvianin (EC 2.3.1.172; 2.3.1.172-RXN)
   no enzyme is linked to this step in the database
   follows step 8
11. monodemalonylsalvianin + malonyl-CoA => salvianin + coenzyme A (EC 2.3.1.214; RXN-8139)
   enzyme: anthocyanin 5-O-glucoside-4'''-O-malonyltransferase, encoded by BV1_021190_ROXN

Genes (7): BV6_155500_MMZO, BV8_182310_HGUS, BV_000660_INYW, BV1_021180_JCOT, BV2_036770_HUFU, BV6_151660_CRGU, BV1_021190_ROXN
